EMBL GEMs Sphingopyxis alaskensis RB2256: Anaplerotic Reactions
Organism: Sphingopyxis alaskensis RB2256
7 reactions and 8 genes.
The model file names no subsystems; reactions are grouped by the subsystem or pathway that their identifiers have in BiGG, VMH, KEGG or MetaCyc, so a group may be only a fragment of its pathway.

- Isocitrate -> Glyoxylate + Succinate in the cytosol. Isocitrate lyase (EC 4.1.3.1), encoded by WP_011541249.1.
- Acetyl-CoA + Glyoxylate + H2O -> CoA + H+ + L-Malate in the cytosol. Malate synthase (EC 2.3.3.9), encoded by WP_011542223.1.
- L-Malate + NADP+ -> CO2 + NADPH + Pyruvate in the cytosol. Malic enzyme (NADP) (EC 1.1.1.40), encoded by WP_011543062.1.
- H2O + Diphosphate -> H+ + 2 Phosphate in the cytosol. Inorganic diphosphatase (EC 3.6.1.1), encoded by WP_011543023.1 or WP_011543324.1 or WP_041383641.1.
- H2O + Inorganic triphosphate -> H+ + Phosphate + Diphosphate in the cytosol. Inorganic triphosphatase (EC 3.6.1.25), encoded by WP_011543023.1 or WP_041383641.1.
- CO2 + H2O + Phosphoenolpyruvate -> H+ + Oxaloacetate + Phosphate in the cytosol. Phosphoenolpyruvate carboxylase (EC 4.1.1.31), encoded by WP_011543347.1.
- ATP + Oxaloacetate -> ADP + CO2 + Phosphoenolpyruvate in the cytosol. Phosphoenolpyruvate carboxykinase (EC 4.1.1.49), encoded by WP_041384041.1.

Genes: WP_011541249.1, WP_011542223.1, WP_011543062.1, WP_011543023.1, WP_011543324.1, WP_041383641.1, WP_011543347.1, WP_041384041.1